Pyruvate metabolism - Asticcacaulis sp. ZE23SCel15
KEGG pathway asti00620
Organism: Asticcacaulis sp. ZE23SCel15 (Prokaryotes > Bacteria > Alphaproteobacteria > Asticcacaulis)
Projected from a reference pathway through KEGG orthologs, so not all of it need apply to this organism.
Class: Metabolism > Carbohydrate metabolism

Pyruvate oxidation, pyruvate => acetyl-CoA (module M00307, complete in this genome):
Step 1: Pyruvate + Thiamin diphosphate => 2-(alpha-Hydroxyethyl)thiamine diphosphate. Pyruvate + Thiamin diphosphate <=> 2-(alpha-Hydroxyethyl)thiamine diphosphate + CO2 (R00014, EC 1.2.4.1). Catalysed by pyruvate dehydrogenase E1 component subunit alpha: pdhA (Q1W73_13380); pyruvate dehydrogenase E1 component subunit beta: Q1W73_13375.
Step 2: 2-(alpha-Hydroxyethyl)thiamine diphosphate + Enzyme N6-(lipoyl)lysine <=> [Dihydrolipoyllysine-residue acetyltransferase] S-acetyldihydrolipoyllysine + Thiamin diphosphate (R03270, EC 1.2.4.1). Catalysed by pyruvate dehydrogenase E1 component subunit alpha: pdhA; pyruvate dehydrogenase E1 component subunit beta: Q1W73_13375.
Step 3: [Dihydrolipoyllysine-residue acetyltransferase] S-acetyldihydrolipoyllysine <=> Acetyl-CoA + Enzyme N6-(dihydrolipoyl)lysine. Acetyl-CoA + Enzyme N6-(dihydrolipoyl)lysine <=> CoA + [Dihydrolipoyllysine-residue acetyltransferase] S-acetyldihydrolipoyllysine (R02569, EC 2.3.1.12). Catalysed by pyruvate dehydrogenase E2 component (dihydrolipoyllysine-residue acetyltransferase): Q1W73_13370.
Alternative to steps 1-3: Pyruvate => Acetyl-CoA. Pyruvate + CoA + NAD+ <=> Acetyl-CoA + CO2 + NADH + H+ (R00209, EC 1.2.1.104). Catalysed by pyruvate dehydrogenase E1 component subunit alpha: pdhA; pyruvate dehydrogenase E1 component subunit beta: Q1W73_13375; dihydrolipoyl dehydrogenase: lpdA (Q1W73_04265), lpdA (Q1W73_13365); pyruvate dehydrogenase E2 component (dihydrolipoyllysine-residue acetyltransferase): Q1W73_13370.
Step 4: Enzyme N6-(dihydrolipoyl)lysine <=> Enzyme N6-(lipoyl)lysine. Enzyme N6-(dihydrolipoyl)lysine + NAD+ <=> Enzyme N6-(lipoyl)lysine + NADH + H+ (R07618, EC 1.8.1.4). Catalysed by dihydrolipoyl dehydrogenase: lpdA.

CAM (Crassulacean acid metabolism), dark (module M00168, complete in this genome):
Step 1: Phosphoenolpyruvate + CO2 => Oxaloacetate. Orthophosphate + Oxaloacetate <=> H2O + Phosphoenolpyruvate + CO2 (R00345, EC 4.1.1.31). Catalysed by phosphoenolpyruvate carboxylase: ppc (Q1W73_01485).
Step 2: Oxaloacetate <=> (S)-Malate. (S)-Malate + NAD+ <=> Oxaloacetate + NADH + H+ (R00342, EC 1.1.1.37). Catalysed by malate dehydrogenase: mdh (Q1W73_04165).

CAM (Crassulacean acid metabolism), light (module M00169, complete in this genome):
Step 1: (S)-Malate <=> Pyruvate + CO2. (S)-Malate + NADP+ <=> Pyruvate + CO2 + NADPH + H+ (R00216, EC 1.1.1.40). Catalysed by malate dehydrogenase (oxaloacetate-decarboxylating)(NADP+): Q1W73_05345.
Step 2: Pyruvate <=> Phosphoenolpyruvate. ATP + Pyruvate + Orthophosphate <=> AMP + Phosphoenolpyruvate + Diphosphate (R00206, EC 2.7.9.1). Catalysed by pyruvate, orthophosphate dikinase: ppdK (Q1W73_11440).

Further reactions:
Phosphoenolpyruvate => Pyruvate. ATP + Pyruvate <=> ADP + Phosphoenolpyruvate (R00200, EC 2.7.1.40). Catalysed by pyruvate kinase: pyk (Q1W73_07945).
Acetyl-CoA => Acetoacetyl-CoA. 2 Acetyl-CoA <=> CoA + Acetoacetyl-CoA (R00238, EC 2.3.1.9). Catalysed by acetyl-CoA C-acetyltransferase: Q1W73_09335, Q1W73_16330.
Acetyl-CoA => (S)-Malate. (S)-Malate + CoA <=> Acetyl-CoA + H2O + Glyoxylate (R00472, EC 2.3.3.9). Catalysed by malate synthase: aceB (Q1W73_15750).
Acetyl-CoA => Malonyl-CoA. ATP + Acetyl-CoA + HCO3- <=> ADP + Orthophosphate + Malonyl-CoA (R00742, EC 6.4.1.2). Catalysed by acetyl-CoA carboxylase, biotin carboxylase subunit: accC (Q1W73_11940); acetyl-CoA carboxylase carboxyl transferase subunit alpha: Q1W73_10915; acetyl-CoA carboxylase carboxyl transferase subunit beta: Q1W73_04345; acetyl-CoA carboxylase biotin carboxyl carrier protein: accB (Q1W73_11945).
Acetyl-CoA => alpha-Isopropylmalate. alpha-Isopropylmalate + CoA <=> Acetyl-CoA + 3-Methyl-2-oxobutanoic acid + H2O (R01213, EC 2.3.3.13). Catalysed by 2-isopropylmalate synthase: leuA (Q1W73_14910).
Phosphoenolpyruvate => Pyruvate. Nucleoside triphosphate + Pyruvate <=> NDP + Phosphoenolpyruvate (R02320, EC 2.7.1.40). Catalysed by pyruvate kinase: pyk.
(S)-Malate <=> Fumarate. (S)-Malate <=> Fumarate + H2O (R01082, EC 4.2.1.2). Catalysed by fumarate hydratase, class II: fumC (Q1W73_00900).
(S)-Lactate => Pyruvate. (S)-Lactate + 2 Ferricytochrome c <=> Pyruvate + 2 Ferrocytochrome c + 2 H+ (R00196, EC 1.1.2.3). Catalysed by L-lactate dehydrogenase (cytochrome): lldD (Q1W73_02965).
Ethanol <=> Acetaldehyde. Ethanol + NADP+ <=> Acetaldehyde + NADPH + H+ (R00746, EC 1.1.1.2). Catalysed by alcohol dehydrogenase (NADP+): Q1W73_14920.
Ethanol <=> Acetaldehyde. Ethanol + NAD+ <=> Acetaldehyde + NADH + H+ (R00754, EC 1.1.1.1). Catalysed by S-(hydroxymethyl)glutathione dehydrogenase / alcohol dehydrogenase: Q1W73_11225.
(R)-S-Lactoylglutathione => (R)-Lactate. (R)-S-Lactoylglutathione + H2O <=> Glutathione + (R)-Lactate (R01736, EC 3.1.2.6). Catalysed by hydroxyacylglutathione hydrolase: Q1W73_12290.
(R)-S-Lactoylglutathione <=> Methylglyoxal. (R)-S-Lactoylglutathione <=> Glutathione + Methylglyoxal (R02530, EC 4.4.1.5). Catalysed by lactoylglutathione lyase: Q1W73_03485.

Modules complete in this genome:
CAM (Crassulacean acid metabolism), dark (M00168)
Pyruvate oxidation, pyruvate => acetyl-CoA (M00307)
CAM (Crassulacean acid metabolism), light (M00169)
